EMBL GEMs Aliicoccus persicus IBRC M10081: Vitamins and Cofactor Biosynthesis
Organism: Aliicoccus persicus IBRC M10081
3 reactions and 1 gene.
The model file names no subsystems; reactions are grouped by the subsystem or pathway that their identifiers have in BiGG, VMH, KEGG or MetaCyc, so a group may be only a fragment of its pathway.

reaction | equation | compartment | EC | gene rule | PMID
Hydroxymethylpyrimidine kinase (CTP) | 4-Amino-5-hydroxymethyl-2-methylpyrimidine + CTP => 4-Amino-2-methyl-5-phosphomethylpyrimidine + CDP + H+ | cytosol | - | WP_091476559.1 | -
Hydroxymethylpyrimidine kinase (UTP) | 4-Amino-5-hydroxymethyl-2-methylpyrimidine + UTP => 4-Amino-2-methyl-5-phosphomethylpyrimidine + H+ + UDP | cytosol | - | WP_091476559.1 | -
Hydroxymethylpyrimidine kinase (GTP) | 4-Amino-5-hydroxymethyl-2-methylpyrimidine + GTP => 4-Amino-2-methyl-5-phosphomethylpyrimidine + GDP + H+ | cytosol | - | WP_091476559.1 | -